Pathway: D-Amino acid metabolism - Drechmeria coniospora
KEGG pathway dcon00470
Organism: Drechmeria coniospora (Eukaryotes > Fungi > Ascomycetes > Sordariomycetes)
The steps and any description are KEGG's general ones. This genome's genes are matched to them by orthology.
Class: Metabolism > Metabolism of other amino acids

## Reactions
  cis-4-Hydroxy-D-proline => 1-Pyrroline-4-hydroxy-2-carboxylate. cis-4-Hydroxy-D-proline + Oxygen <=> 1-Pyrroline-4-hydroxy-2-carboxylate + Hydrogen peroxide (R04221, EC 1.4.3.3). Catalysed by D-amino-acid oxidase: DCS_06244 (63718887).
  D-Arginine => D-Ornithine. D-Arginine + H2O <=> D-Ornithine + Urea (R02458, EC 3.5.3.10). Catalysed by guanidinobutyrase / D-arginase: DCS_07806 (63720449).
  D-Ornithine => 5-Amino-2-oxopentanoic acid. D-Ornithine + H2O + Oxygen <=> 5-Amino-2-oxopentanoic acid + Ammonia + Hydrogen peroxide (R02457, EC 1.4.3.3). Catalysed by D-amino-acid oxidase: DCS_06244.
  D-Arginine => 5-Guanidino-2-oxopentanoate. D-Arginine + H2O + Oxygen <=> 5-Guanidino-2-oxopentanoate + Ammonia + Hydrogen peroxide (R02923, EC 1.4.3.3). Catalysed by D-amino-acid oxidase: DCS_06244.
  D-Serine <=> Pyruvate. D-Serine <=> Pyruvate + Ammonia (R00221, EC 4.3.1.18). Catalysed by D-serine ammonia-lyase: DCS_03539 (63716182).
  D-Proline => 1-Pyrroline-2-carboxylate. D-Proline + Oxygen <=> 1-Pyrroline-2-carboxylate + Hydrogen peroxide (R02894, EC 1.4.3.3). Catalysed by D-amino-acid oxidase: DCS_06244.
